L-glutamine biosynthesis III in Pelvetia canaliculata
Subsystem of phaeogem Pelvetia canaliculata, a genome-scale metabolic model of Pelvetia canaliculata. It holds 6 reactions and 21 genes.

1. isocitrate dehydrogenase (ISOCITDEH-RXN)
   D-threo-isocitrate + NADP+ <=> 2-oxoglutarate + CO2 + NADPH  (cytosol)
   Genes: (P_canaliculata_contig12234_2941_1) or (P_canaliculata_contig1740_8799_1) or (P_canaliculata_contig11148_1497_1) or (P_canaliculata_contig9_22913_1) or (P_canaliculata_contig191_9630_1)

2. L-glutamate:ferredoxin oxidoreductase (transaminating) (GLUTAMATE-SYNTHASE-FERREDOXIN-RXN)
   2-oxoglutarate + L-glutamine + 2 a reduced ferredoxin [iron-sulfur] cluster + 2 H+ => 2 L-glutamate + 2 an oxidized ferredoxin [iron-sulfur] cluster  (cytosol)
   Genes: (P_canaliculata_contig6277_19618_1) or (P_canaliculata_contig171_8650_1)

3. Beta-ketoglutaric-isocitric carboxylase (ISOCITRATE-DEHYDROGENASE-NAD+-RXN)
   D-threo-isocitrate + NAD+ => 2-oxoglutarate + CO2 + NADH  (cytosol)
   Genes: (P_canaliculata_contig11884_2414_1) or (P_canaliculata_contig9_22913_1 and P_canaliculata_contig191_9630_1) or (P_canaliculata_contig543_18369_1)

4. ATP:pyruvate,orthophosphate phosphotransferase (PYRUVATEORTHOPHOSPHATE-DIKINASE-RXN)
   pyruvate + phosphate + ATP <=> H+ + phosphoenolpyruvate + AMP + diphosphate  (cytosol)
   Genes: (P_canaliculata_contig36733_15110_1 and P_canaliculata_contig39824_15704_1 and P_canaliculata_contig54633_18430_1) or (P_canaliculata_contig9912_24029_1 and P_canaliculata_contig39824_15704_1 and P_canaliculata_contig36733_15110_1 and P_canaliculata_contig113369_1717_1 and P_canaliculata_contig54633_18430_1)

5. PEP carboxylase (PEPCARBOX-RXN)
   phosphoenolpyruvate + hydrogencarbonate => phosphate + oxaloacetate  (cytosol)
   Genes: (P_canaliculata_contig59_19074_1 and P_canaliculata_contig11949_2503_1) or (P_canaliculata_contig14354_5593_1) or (P_canaliculata_contig11949_2503_1) or (P_canaliculata_contig59_19074_1) or (P_canaliculata_contig38810_15540_1)

6. Citrate oxaloacetate-lyase ((pro-3S)-CH2COO- -> acetyl-CoA) (CITSYN-RXN)
   acetyl-CoA + H2O + oxaloacetate => citrate + CoA + H+  (cytosol)
   Genes: (P_canaliculata_contig988_23993_1 and P_canaliculata_contig766_21289_1) or (P_canaliculata_contig20221_10143_1 and P_canaliculata_contig988_23993_1 and P_canaliculata_contig766_21289_1)

Genes: P_canaliculata_contig988_23993_1, P_canaliculata_contig766_21289_1, P_canaliculata_contig20221_10143_1, P_canaliculata_contig6277_19618_1, P_canaliculata_contig171_8650_1, P_canaliculata_contig12234_2941_1, P_canaliculata_contig1740_8799_1, P_canaliculata_contig11148_1497_1, P_canaliculata_contig9_22913_1, P_canaliculata_contig191_9630_1, P_canaliculata_contig11884_2414_1, P_canaliculata_contig543_18369_1, P_canaliculata_contig59_19074_1, P_canaliculata_contig11949_2503_1, P_canaliculata_contig14354_5593_1, P_canaliculata_contig38810_15540_1, P_canaliculata_contig36733_15110_1, P_canaliculata_contig39824_15704_1, P_canaliculata_contig54633_18430_1, P_canaliculata_contig9912_24029_1, P_canaliculata_contig113369_1717_1